A KEGG organism pathway
Organism: Castanea sativa (European chestnut) (Eukaryotes > Plants > Eudicots > Beech family)
Derived from the reference map by orthology, which does not show that the pathway is active here.
Only part of this genome's gene assignments is listed here.

## Reactions
- L-Leucine <=> 4-Methyl-2-oxopentanoate. L-Leucine + 2-Oxoglutarate <=> 4-Methyl-2-oxopentanoate + L-Glutamate (R01090, EC 2.6.1.42). Catalysed by branched-chain amino acid aminotransferase: 142619134.
- L-Valine <=> 3-Methyl-2-oxobutanoic acid. L-Valine + 2-Oxoglutarate <=> 3-Methyl-2-oxobutanoic acid + L-Glutamate (R01214, EC 2.6.1.42). Catalysed by branched-chain amino acid aminotransferase: 142619134.
- L-Isoleucine <=> (S)-3-Methyl-2-oxopentanoic acid. L-Isoleucine + 2-Oxoglutarate <=> (S)-3-Methyl-2-oxopentanoic acid + L-Glutamate (R02199, EC 2.6.1.42). Catalysed by branched-chain amino acid aminotransferase: 142619134.
- Indolylmethylthiohydroximate => Indolylmethyl-desulfoglucosinolate. Indolylmethylthiohydroximate + UDP-glucose <=> Indolylmethyl-desulfoglucosinolate + UDP (R08164, EC 2.4.1.195). Catalysed by N-hydroxythioamide S-beta-glucosyltransferase: 142627400, 142627409, 142629915, 142630433.
- 2-(2'-Methylthio)ethylmalic acid <=> 3-(2'-Methylthio)ethylmalic acid (R08620, EC 4.2.1.170). Catalysed by 3-isopropylmalate/(R)-2-methylmalate dehydratase large subunit: 142623332.
- 2-Oxo-5-methylthiopentanoic acid <=> Homomethionine. 2-Oxo-5-methylthiopentanoic acid + L-Amino acid <=> Homomethionine + 2-Oxo acid (R08622, EC 2.6.1.-). Catalysed by branched-chain amino acid aminotransferase: 142619134.
- 4-Methylthiobutylthiohydroximate => 3-Methylthiopropyl-desulfoglucosinolate. 4-Methylthiobutylthiohydroximate + UDP-glucose <=> 3-Methylthiopropyl-desulfoglucosinolate + UDP (R08668, EC 2.4.1.195). Catalysed by N-hydroxythioamide S-beta-glucosyltransferase: 142627400, 142627409, 142629915, 142630433.
- 2-(3'-Methylthio)propylmalic acid <=> 3-(3'-Methylthio)propylmalic acid (R08624, EC 4.2.1.170). Catalysed by 3-isopropylmalate/(R)-2-methylmalate dehydratase large subunit: 142623332.
- 2-Oxo-6-methylthiohexanoic acid <=> Dihomomethionine. 2-Oxo-6-methylthiohexanoic acid + L-Amino acid <=> Dihomomethionine + 2-Oxo acid (R08626, EC 2.6.1.-). Catalysed by branched-chain amino acid aminotransferase: 142619134.
- 2-(4'-Methylthio)butylmalic acid <=> 3-(4'-Methylthio)butylmalic acid (R08628, EC 4.2.1.170). Catalysed by 3-isopropylmalate/(R)-2-methylmalate dehydratase large subunit: 142623332.
- 2-(5'-Methylthio)pentylmalic acid <=> 3-(5'-Methylthio)pentylmalic acid (R08634, EC 4.2.1.170). Catalysed by 3-isopropylmalate/(R)-2-methylmalate dehydratase large subunit: 142623332.
- 2-(6'-Methylthio)hexylmalic acid <=> 3-(6'-Methylthio)hexylmalic acid (R08641, EC 4.2.1.170). Catalysed by 3-isopropylmalate/(R)-2-methylmalate dehydratase large subunit: 142623332.
- 2-(7'-Methylthio)heptylmalic acid <=> 3-(7'-Methylthio)heptylmalic acid (R08645, EC 4.2.1.170). Catalysed by 3-isopropylmalate/(R)-2-methylmalate dehydratase large subunit: 142623332.
- Phenylacetothiohydroximate => Benzyl-desulfoglucosinolate. UDP-glucose + Phenylacetothiohydroximate <=> UDP + Desulfoglucotropeolin (R03213, EC 2.4.1.195). Catalysed by N-hydroxythioamide S-beta-glucosyltransferase: 142627400, 142627409, 142629915, 142630433.

Name of this pathway: Glucosinolate biosynthesis - Castanea sativa (European chestnut)
KEGG pathway csaa00966
Class: Metabolism > Biosynthesis of other secondary metabolites

Glucosinolates are biologically active secondary metabolites found in Brassicaceae (mustard family) and related families.These compounds are genetically variable within plant species and used as natural pesticides, such as against insect herbivores. All glucosinolates share a common structure consisting of a beta-thioglucose moiety, a sulfonated oxime moiety, and a variable aglycone side chain derived from an alpha-amino acid. Genes encoding glucosinolate biosynthetic enzymes have been identified in Arabidopsis thaliana by genetic polymorphisms and loss-of-function mutations. This map shows examples of side chain elongation in methionine-derived glucosinolates and the core pathway for biosynthesis of glucosinolates from amino acids.
